Organism: Hespellia stercorisuis DSM 15480. Proteins placed by automatic annotation (unreviewed entries).

Sub-pathway: GMP from XMP (L-Gln route)
Step 1 of 1: GMP synthase (glutamine-hydrolyzing) (EC 6.3.5.2). Genes: guaA (SAMN02745243_03852, A0A1M6VSX6), guaA (SAMN02745243_04159, A0A1M6X5I4)
  XMP + L-glutamine + ATP + H2O = GMP + L-glutamate + AMP + diphosphate + 2 H(+) [RHEA:11680]

Pathway: GMP biosynthesis (purine metabolism) in Hespellia stercorisuis DSM 15480.
